(R)-pantothenate biosynthesis in Eimeria mitis

Class: Cofactor biosynthesis. Proteins placed by automatic annotation (unreviewed entries).

Sub-pathway: (R)-pantoate from 3-methyl-2-oxobutanoate
Step 1 of 2: 3-methyl-2-oxobutanoate hydroxymethyltransferase (EC 2.1.2.11). Genes: EMH_0045230 (U6JMX0)
  (6R)-5,10-methylene-5,6,7,8-tetrahydrofolate + 3-methyl-2-oxobutanoate + H2O = 2-dehydropantoate + (6S)-5,6,7,8-tetrahydrofolate [RHEA:11824]
